Porphyrin and chlorophyll metabolism in Methanocaldococcus vulcanius M7
Subsystem of KBase model GCF_000024625.1, a genome-scale metabolic model of Methanocaldococcus vulcanius M7. It holds 28 reactions and 16 genes.
The model file names no subsystems; reactions are grouped by the subsystem or pathway that their identifiers have in BiGG, VMH, KEGG or MetaCyc, so a group may be only a fragment of its pathway.

1. S-Adenosyl-L-methionine:precorrin-4 C20-methyltransferase, EC 2.1.1.130
   S-Adenosyl-L-methionine + Precorrin 2 <-> S-Adenosyl-homocysteine + H+ + Precorrin 3A  (cytosol)
   Genes: cobI [METVU_RS00205]

2. cobalt-precorrin-4 methyltransferase, EC 2.1.1.133
   S-Adenosyl-L-methionine + Cobalt-precorrin 4 <-> S-Adenosyl-homocysteine + H+ + Cobalt-precorrin 5  (cytosol)
   Genes: cobM [METVU_RS06155]

3. S-adenosyl-L-methionine:precorrin-4 C11 methyltransferase, EC 2.1.1.133
   S-Adenosyl-L-methionine + Precorrin 4 <-> S-Adenosyl-homocysteine + H+ + Precorrin 5  (cytosol)
   Genes: cobM [METVU_RS06155]

4. S-Adenosyl-L-methionine:precorrin-3B C17-methyltransferase, EC 2.1.1.131
   S-Adenosyl-L-methionine + Precorrin 3B <-> S-Adenosyl-homocysteine + 2 H+ + Precorrin 4  (cytosol)
   Genes: cobJ [METVU_RS00395]

5. precorrin-3B C17-methyltransferase, EC 2.1.1.131
   S-Adenosyl-L-methionine + Cobalt-precorrin 3 <-> S-Adenosyl-homocysteine + Cobalt-precorrin 4  (cytosol)
   Genes: cobJ [METVU_RS00395]

6. 5-aminolevulinate hydro-lyase (adding 5-aminolevulinate and cyclizing; porphobilinogen-forming), EC 4.2.1.24
   2 5-Aminolevulinate -> 2 H2O + H+ + Porphobilinogen  (cytosol)
   Genes: hemB [METVU_RS02670]

7. porphobilinogen:(4-[2-carboxyethyl]-3-[carboxymethyl]pyrrol-2-yl)methyltransferase (hydrolysing), EC 2.5.1.61, 4.3.1.8
   H2O + 4 Porphobilinogen -> 4 NH3 + Hydroxymethylbilane  (cytosol)
   Genes: hemC [METVU_RS03680]

8. Hydroxymethylbilane hydro-lyase(cyclizing), EC 4.2.1.75
   Hydroxymethylbilane <-> H2O + UroporphyrinogenIII  (cytosol)
   Genes: METVU_RS01875

9. Uroporphyrinogen-III carboxy-lyase, EC 4.1.1.37
   4 H+ + UroporphyrinogenIII -> 4 CO2 + CoproporphyrinogenIII  (cytosol)

10. L-threonine-O-3-phosphate carboxy-lyase, EC 4.1.1.81
   H+ + L-Threonine phosphate -> CO2 + (R)-1-Aminopropan-2-yl phosphate  (cytosol)
   Genes: METVU_RS00665

11. adenosylcobyric acid:(R)-1-aminopropan-2-yl phosphate ligase, EC 6.3.1.10
   ATP + (R)-1-Aminopropan-2-yl phosphate + Adenosylcobyric acid <-> ADP + Phosphate + H+ + Adenosyl cobinamide phosphate  (cytosol)
   Genes: cbiB [METVU_RS05890]

12. Adenosyl cobinamide phosphate guanyltransferase, EC 2.7.7.62
   GTP + Adenosyl cobinamide phosphate -> PPi + H+ + Adenosylcobinamide-GDP  (cytosol)

13. Adenosylcobalamin 5'-phosphate synthase, EC 2.7.8.26
   alpha-Ribazole + Adenosylcobinamide-GDP <-> H+ + GMP + Calomide  (cytosol)
   Genes: cobS [METVU_RS04755]

14. (S)-4-Amino-5-oxopentanoate 4,5-aminomutase, EC 5.4.3.8
   5-Aminolevulinate <-> L-Glutamate1-semialdehyde  (cytosol)
   Genes: hemL [METVU_RS04245]

15. L-glutamate-semialdehyde: NADP+ oxidoreductase(L-glutamyl-tRNA(Glu)-forming), EC 1.2.1.70
   NADPH + H+ + L-Glutamyl-tRNA-Glu <-> NADP + L-Glutamate1-semialdehyde + tRNA-Glu  (cytosol)
   Genes: hemA [METVU_RS07155]

16. L-Glutamate:tRNA(Glu) ligase (AMP-forming), EC 6.1.1.17, 6.1.1.24
   ATP + L-Glutamate + tRNA-Glu -> PPi + AMP + H+ + L-Glutamyl-tRNA-Glu  (cytosol)
   Genes: gltX [METVU_RS06635]

17. adenosylcobyric acid synthase (glutamine-hydrolysing), EC 6.3.5.10
   4 H2O + 4 ATP + 4 L-Glutamine + Adenosyl cobyrinate diamide <-> 4 ADP + 4 Phosphate + 4 L-Glutamate + 4 H+ + Adenosylcobyric acid  (cytosol)
   Genes: cobQ [METVU_RS02490]

18. adenosylcobyric acid:(R)-1-aminopropan-2-ol ligase (ADP-forming), EC 6.3.1.10
   ATP + 1-Aminopropan-2-ol + Adenosylcobyric acid <-> ADP + Phosphate + H+ + Adenosyl cobinamide  (cytosol)
   Genes: cbiB [METVU_RS05890]

19. Adenosyl cobinamide kinase, EC 2.7.1.156
   ATP + Adenosyl cobinamide -> ADP + H+ + Adenosyl cobinamide phosphate  (cytosol)

20. precorrin-8X methylmutase, EC 5.4.1.2, 5.4.99.60
   2 H+ + Cobalt-precorrin 8 <-> Cobyrinate  (cytosol)
   Genes: METVU_RS08720

21. Nicotinate-nucleotide:dimethylbenzimidazole phospho-D-ribosyltransferase, EC 2.4.2.21
   Nicotinate ribonucleotide + Dimethylbenzimidazole <-> H+ + Niacin + alpha-Ribazole 5'-phosphate  (cytosol)
   Genes: cobT [METVU_RS01170]

22. alpha-ribazole 5-phosphate phosphatase, EC 3.1.3.73
   H2O + alpha-Ribazole 5'-phosphate -> Phosphate + alpha-Ribazole  (cytosol)

23. S-Adenosyl-L-methionine:uroporphyrin-III C-methyltransferase, EC 4.99.1.4
   2 H+ + Siroheme <-> Sirohydrochlorin + Fe2+  (cytosol)
   Genes: METVU_RS02425

24. protoheme ferro-lyase (protoporphyrin-forming), EC 4.99.1.1
   Protoporphyrin + Fe2+ -> Heme + 2 H+  (cytosol)

25. Precorrin 8X 11,12-methylmutase, EC 5.4.1.2, 5.4.99.61
   3 H+ + Precorrin 8 <-> Hydrogenobyrinate  (cytosol)
   Genes: METVU_RS08720

26. S-Adenosyl-L-methionine:uroporphyrin-III C-methyltransferase, EC 1.3.1.76
   NAD + Precorrin 2 -> NADH + 2 H+ + Sirohydrochlorin  (cytosol)

27. ATP:cobinamide Cobeta-adenosyltransferase, EC 2.5.1.17
   ATP + H+ + Cobinamide -> Triphosphate + Adenosyl cobinamide  (cytosol)

28. Protoporphyrinogen-IX:oxygen oxidoreductase, EC 1.3.3.4
   3 O2 + 2 ProtoporphyrinogenIX -> 6 H2O + 2 Protoporphyrin  (cytosol)

Genes: cobM, cbiB, cobI, hemC, METVU_RS01875, gltX, hemB, METVU_RS00665, hemL, cobQ, METVU_RS08720, cobS, cobJ, cobT, METVU_RS02425, hemA